Isopentenyl diphosphate biosynthesis via DXP pathway in Novosphingobium resinovorum

Class: Isoprenoid biosynthesis. Proteins placed by automatic annotation (unreviewed entries).

Sub-pathway: isopentenyl diphosphate from 1-deoxy-D-xylulose 5-phosphate
Step 1 of 6: 1-deoxy-D-xylulose-5-phosphate reductoisomerase (EC 1.1.1.267). Genes: dxr (BES08_01245, A0A1D8A8I3)
  2-C-methyl-D-erythritol 4-phosphate + NADP(+) = 1-deoxy-D-xylulose 5-phosphate + NADPH + H(+) [RHEA:13717]
Step 3 of 6: 4-(cytidine 5'-diphospho)-2-C-methyl-D-erythritol kinase (EC 2.7.1.148). Genes: ispE (BES08_01980, A0A1D8A8J8)
  4-CDP-2-C-methyl-D-erythritol + ATP = 4-CDP-2-C-methyl-D-erythritol 2-phosphate + ADP + H(+) [RHEA:18437]
Step 4 of 6: 2-C-methyl-D-erythritol 2,4-cyclodiphosphate synthase (EC 4.6.1.12); 2-C-methyl-D-erythritol 4-phosphate cytidylyltransferase (EC 2.7.7.60). Genes: ispDF (BES08_04265, A0A1D8A8P3)
  4-CDP-2-C-methyl-D-erythritol 2-phosphate = 2-C-methyl-D-erythritol 2,4-cyclic diphosphate + CMP [RHEA:23864]
  2-C-methyl-D-erythritol 4-phosphate + CTP + H(+) = 4-CDP-2-C-methyl-D-erythritol + diphosphate [RHEA:13429]
Step 5 of 6: (E)-4-hydroxy-3-methylbut-2-enyl-diphosphate synthase (flavodoxin) (EC 1.17.7.3). Genes: ispG (BES08_14710, A0A031JQI5)
  (2E)-4-hydroxy-3-methylbut-2-enyl diphosphate + oxidized [flavodoxin] + H2O + 2 H(+) = 2-C-methyl-D-erythritol 2,4-cyclic diphosphate + reduced [flavodoxin] [RHEA:43604]
Step 6 of 6: 4-hydroxy-3-methylbut-2-enyl diphosphate reductase (EC 1.17.7.4). Genes: ispH (BES08_08220, A0A1D8A3N1)
  isopentenyl diphosphate + 2 oxidized [2Fe-2S]-[ferredoxin] + H2O = (2E)-4-hydroxy-3-methylbut-2-enyl diphosphate + 2 reduced [2Fe-2S]-[ferredoxin] + 2 H(+) [RHEA:24488]
  dimethylallyl diphosphate + 2 oxidized [2Fe-2S]-[ferredoxin] + H2O = (2E)-4-hydroxy-3-methylbut-2-enyl diphosphate + 2 reduced [2Fe-2S]-[ferredoxin] + 2 H(+) [RHEA:24825]
